Glycerol degradation via glycerol kinase pathway in Laribacter hongkongensis HLHK9

Class: Polyol metabolism. Proteins placed by automatic annotation (unreviewed entries).

Sub-pathway: sn-glycerol 3-phosphate from glycerol
Step 1 of 1: glycerol kinase (EC 2.7.1.30). Genes: glpK2 (LHK_03100, C1D5R1)
  glycerol + ATP = sn-glycerol 3-phosphate + ADP + H(+) [RHEA:21644]
